Regulon: Jcr4S01276.110 targets (part 1 of 2)
Species: Jatropha curcas
Database: PlantRegMap
Method: promoter scan with the factor's binding motif, no further support

Genes with the motif in their promoter (3752):
Jcr4S00910.50, Jcr4S00189.20, Jcr4S07975.40, Jcr4S00164.80, Jcr4S19520.10, Jcr4S07277.20, Jcr4S05407.40, Jcr4S02113.30, Jcr4S00447.10, Jcr4S15017.10, Jcr4S16891.10, Jcr4S21344.30, Jcr4S06315.20, Jcr4S00401.40, Jcr4S03019.60, Jcr4S01818.80, Jcr4S10823.20, Jcr4S02379.10, Jcr4S01416.50, Jcr4U30318.10, Jcr4S13294.10, Jcr4S00685.50, Jcr4S07981.20, Jcr4S13730.20, Jcr4S00079.30,
Jcr4S20296.10, Jcr4S02522.10, Jcr4S01291.70, Jcr4S13360.30, Jcr4S01818.10, Jcr4S09792.10, Jcr4U36904.10, Jcr4S26899.10, Jcr4S21060.10, Jcr4S15930.10, Jcr4S27606.10, Jcr4S02843.60, Jcr4S05298.10, Jcr4S02093.10, Jcr4S07315.20, Jcr4U33411.10, Jcr4S00012.50, Jcr4S02354.40, Jcr4S26248.10, Jcr4S26828.20, Jcr4S00539.40, Jcr4S00118.80, Jcr4S00616.110, Jcr4S02012.10, Jcr4S05699.10,
Jcr4S12790.10, Jcr4S04879.30, Jcr4S00032.50, Jcr4S14330.10, Jcr4S05501.20, Jcr4S05583.10, Jcr4S18795.10, Jcr4S27783.10, Jcr4S27130.10, Jcr4S00297.10, Jcr4S05104.10, Jcr4S00357.30, Jcr4S20530.20, Jcr4S04160.50, Jcr4S02947.50, Jcr4S03342.80, Jcr4S01823.30, Jcr4S01614.100, Jcr4S01086.80, Jcr4S00020.10, Jcr4S00129.60, Jcr4S01769.30, Jcr4S20399.10, Jcr4S12959.40, Jcr4S01220.20,
Jcr4S23161.10, Jcr4S17340.10, Jcr4S00269.20, Jcr4S16376.10, Jcr4U29648.10, Jcr4S02145.30, Jcr4S20261.10, Jcr4U29015.30, Jcr4S13712.30, Jcr4S00880.20, Jcr4S05166.20, Jcr4S04674.40, Jcr4S00055.90, Jcr4S04312.10, Jcr4S20191.20, Jcr4S00159.60, Jcr4S00722.60, Jcr4S00003.280, Jcr4S22672.10, Jcr4S00096.170, Jcr4S13967.10, Jcr4U37988.10, Jcr4S00254.70, Jcr4S01381.10, Jcr4S01426.60,
Jcr4S20093.10, Jcr4S13149.20, Jcr4S03342.50, Jcr4S11580.30, Jcr4S07711.10, Jcr4S02848.30, Jcr4S03665.50, Jcr4S27197.10, Jcr4S01101.90, Jcr4S02937.30, Jcr4S24164.10, Jcr4S07317.30, Jcr4S00491.70, Jcr4S03199.10, Jcr4S16959.40, Jcr4S00795.70, Jcr4S16070.10, Jcr4S00066.50, Jcr4S13055.10, Jcr4S09290.10, Jcr4S26834.10, Jcr4S03514.30, Jcr4S08021.10, Jcr4S10498.10, Jcr4S01274.70,
Jcr4S13591.10, Jcr4S02310.30, Jcr4S01361.50, Jcr4U30507.30, Jcr4S20424.10, Jcr4S20341.30, Jcr4U35729.10, Jcr4S02955.20, Jcr4S21119.10, Jcr4S05416.20, Jcr4S00378.90, Jcr4S11697.10, Jcr4S04259.20, Jcr4U31772.10, Jcr4U35513.10, Jcr4S00616.90, Jcr4S00575.70, Jcr4S11788.20, Jcr4S28077.10, Jcr4S16328.10, Jcr4S26978.10, Jcr4U32380.10, Jcr4S17330.10, Jcr4S19741.10, Jcr4S12545.10,
Jcr4S14168.20, Jcr4S10263.10, Jcr4S03701.20, Jcr4S09388.10, Jcr4S01235.50, Jcr4S19530.10, Jcr4S04854.20, Jcr4S09326.20, Jcr4S20831.20, Jcr4S21488.10, Jcr4S26169.20, Jcr4S01567.40, Jcr4S01015.110, Jcr4S16994.30, Jcr4S00025.190, Jcr4U32623.10, Jcr4S09873.50, Jcr4S21298.10, Jcr4S02270.10, Jcr4S15947.10, Jcr4S10803.20, Jcr4S00528.30, Jcr4S28018.10, Jcr4S27539.40, Jcr4S09496.40,
Jcr4S13140.10, Jcr4S06251.10, Jcr4S03996.20, Jcr4S06628.30, Jcr4S09873.20, Jcr4S13693.10, Jcr4S00458.180, Jcr4S02923.20, Jcr4S04166.30, Jcr4S00917.40, Jcr4U28922.50, Jcr4S13172.10, Jcr4S04240.30, Jcr4S08220.20, Jcr4S12427.20, Jcr4S14595.10, Jcr4S00295.60, Jcr4S00106.140, Jcr4U29306.10, Jcr4S01270.50, Jcr4S10257.10, Jcr4S03453.30, Jcr4S04353.20, Jcr4S02923.30, Jcr4S00910.40,
Jcr4S02163.30, Jcr4S09686.50, Jcr4U30813.20, Jcr4S00033.90, Jcr4S02595.10, Jcr4S01166.40, Jcr4U29495.10, Jcr4S03687.10, Jcr4S03116.50, Jcr4S08311.20, Jcr4S03420.60, Jcr4S06054.20, Jcr4S07267.40, Jcr4S00047.50, Jcr4S11363.20, Jcr4S01281.70, Jcr4S00135.50, Jcr4S02659.10, Jcr4U37579.10, Jcr4S02859.10, Jcr4S14810.10, Jcr4S24250.10, Jcr4S02607.20, Jcr4S02690.20, Jcr4S16426.10,
Jcr4S12182.10, Jcr4S13767.20, Jcr4S03865.20, Jcr4S16897.20, Jcr4S03475.30, Jcr4S09210.50, Jcr4S00007.90, Jcr4S02592.40, Jcr4S02481.40, Jcr4S04236.20, Jcr4S03403.30, Jcr4S04511.20, Jcr4S01422.50, Jcr4S01465.30, Jcr4S05439.20, Jcr4S16294.30, Jcr4S04273.20, Jcr4S17606.20, Jcr4S01000.40, Jcr4S01269.70, Jcr4S26685.10, Jcr4U30393.10, Jcr4S27030.10, Jcr4S04643.20, Jcr4S01161.50,
Jcr4S03681.10, Jcr4S09267.20, Jcr4S01431.40, Jcr4S01707.10, Jcr4S05058.10, Jcr4S00209.160, Jcr4S03400.40, Jcr4U29290.20, Jcr4S28521.10, Jcr4U30967.10, Jcr4S07070.30, Jcr4S27020.10, Jcr4S01111.70, Jcr4S00210.20, Jcr4S04488.10, Jcr4S00643.10, Jcr4S01977.20, Jcr4S03179.40, Jcr4S18511.10, Jcr4S00126.60, Jcr4S02840.40, Jcr4S11491.20, Jcr4S25853.20, Jcr4S08370.20, Jcr4S00808.10,
Jcr4S02315.30, Jcr4S20229.20, Jcr4S07516.10, Jcr4S28608.10, Jcr4S16630.20, Jcr4S01026.40, Jcr4S08258.20, Jcr4S00720.60, Jcr4S00466.120, Jcr4S04346.50, Jcr4S11130.10, Jcr4S12966.20, Jcr4S13113.30, Jcr4S09797.20, Jcr4S00216.10, Jcr4U34526.10, Jcr4S07297.30, Jcr4S06128.20, Jcr4S06356.10, Jcr4S00408.90, Jcr4S13516.30, Jcr4S03627.20, Jcr4S04323.10, Jcr4S00476.10, Jcr4S03000.40,
Jcr4S04380.20, Jcr4S01019.30, Jcr4S02597.40, Jcr4S26953.10, Jcr4S05857.10, Jcr4S10715.20, Jcr4S28564.20, Jcr4S00033.240, Jcr4S03039.30, Jcr4S00502.80, Jcr4S05444.20, Jcr4S04617.30, Jcr4S00027.210, Jcr4S09728.50, Jcr4S03971.40, Jcr4S00900.40, Jcr4S00117.190, Jcr4S03036.10, Jcr4S13891.10, Jcr4S00788.60, Jcr4S07545.10, Jcr4S03252.20, Jcr4S03520.30, Jcr4S00366.30, Jcr4S21860.10,
Jcr4S11738.20, Jcr4S05175.30, Jcr4S26316.10, Jcr4S28032.10, Jcr4S00664.60, Jcr4S08578.20, Jcr4S19966.20, Jcr4U29102.10, Jcr4S03310.10, Jcr4S01884.80, Jcr4U34546.10, Jcr4S15106.10, Jcr4S10365.20, Jcr4S01323.30, Jcr4S06401.10, Jcr4U29207.10, Jcr4S00077.160, Jcr4S01852.20, Jcr4U29951.10, Jcr4S06366.30, Jcr4U35651.20, Jcr4S07267.70, Jcr4S00090.90, Jcr4S00686.90, Jcr4S05125.30,
Jcr4S13554.10, Jcr4U29350.10, Jcr4S04079.50, Jcr4S18400.10, Jcr4S01276.170, Jcr4S06478.20, Jcr4S13557.10, Jcr4S00122.170, Jcr4S01105.10, Jcr4S15065.10, Jcr4S03957.40, Jcr4S02321.70, Jcr4U31270.20, Jcr4S00337.20, Jcr4S04709.20, Jcr4S09473.20, Jcr4S02554.40, Jcr4S08252.10, Jcr4S13048.10, Jcr4S06304.40, Jcr4S13077.20, Jcr4S05123.20, Jcr4S14821.10, Jcr4S00401.110, Jcr4S19596.10,
Jcr4S00745.40, Jcr4S13029.30, Jcr4S02483.10, Jcr4S00733.20, Jcr4S13805.10, Jcr4S00037.300, Jcr4S02363.10, Jcr4S07351.30, Jcr4S01113.20, Jcr4S25791.20, Jcr4S02095.10, Jcr4S10341.10, Jcr4S00488.40, Jcr4S16726.20, Jcr4S07883.10, Jcr4S03892.40, Jcr4S02866.60, Jcr4S27977.10, Jcr4U28893.20, Jcr4S05431.10, Jcr4S26494.10, Jcr4S00240.180, Jcr4S00982.90, Jcr4S09658.10, Jcr4S06774.10,
Jcr4S02764.10, Jcr4S02802.30, Jcr4S12750.20, Jcr4U38568.10, Jcr4S08338.40, Jcr4S01405.70, Jcr4S00273.100, Jcr4S09111.20, Jcr4S00126.90, Jcr4U33392.10, Jcr4S01188.70, Jcr4S01382.30, Jcr4S01923.40, Jcr4S16308.30, Jcr4S00135.140, Jcr4S00529.110, Jcr4S14013.30, Jcr4U31988.10, Jcr4S04797.10, Jcr4S00823.20, Jcr4S08728.20, Jcr4S07215.60, Jcr4S05522.20, Jcr4S00079.120, Jcr4S01004.40,
Jcr4S21990.10, Jcr4S06403.10, Jcr4U30777.10, Jcr4U30979.20, Jcr4S16739.30, Jcr4S04722.30, Jcr4S21609.20, Jcr4S03909.20, Jcr4S11172.10, Jcr4S05522.30, Jcr4S26786.30, Jcr4U34402.10, Jcr4S04506.10, Jcr4U34607.10, Jcr4S03658.20, Jcr4S01500.30, Jcr4S17014.20, Jcr4S00512.70, Jcr4U36972.10, Jcr4S00502.40, Jcr4U34388.10, Jcr4S00327.100, Jcr4S07189.10, Jcr4S16082.40, Jcr4S04344.60,
Jcr4S00158.10, Jcr4S00002.290, Jcr4S00128.40, Jcr4S03304.20, Jcr4S17499.20, Jcr4S02542.60, Jcr4S01162.90, Jcr4U32506.10, Jcr4S05937.50, Jcr4S08384.10, Jcr4S06616.20, Jcr4S00019.60, Jcr4S07966.20, Jcr4U34386.10, Jcr4S00725.90, Jcr4S05205.10, Jcr4S10036.10, Jcr4S02652.70, Jcr4S12617.10, Jcr4S00135.180, Jcr4S06385.10, Jcr4S01793.10, Jcr4S00057.110, Jcr4S02568.10, Jcr4S02039.50,
Jcr4S16574.10, Jcr4S00828.70, Jcr4S03332.20, Jcr4S05032.10, Jcr4S00502.100, Jcr4S00067.210, Jcr4U29121.10, Jcr4S02291.40, Jcr4S04410.10, Jcr4S13888.30, Jcr4S09409.20, Jcr4S23097.10, Jcr4U30075.10, Jcr4S04389.60, Jcr4S00386.60, Jcr4S14468.20, Jcr4S23559.10, Jcr4S11117.10, Jcr4S01508.40, Jcr4S00277.30, Jcr4S05442.40, Jcr4S00063.180, Jcr4S10884.30, Jcr4S00449.60, Jcr4S12903.10,
Jcr4S10787.10, Jcr4S06631.10, Jcr4S00103.130, Jcr4S00735.50, Jcr4S03552.30, Jcr4S01527.10, Jcr4S21151.20, Jcr4S05466.40, Jcr4S23656.10, Jcr4S05961.30, Jcr4S01661.40, Jcr4S02543.20, Jcr4S05932.30, Jcr4S09348.20, Jcr4S02546.30, Jcr4S20279.20, Jcr4S08352.20, Jcr4S05901.10, Jcr4S02561.10, Jcr4S04391.10, Jcr4S02196.90, Jcr4S05879.10, Jcr4S27965.20, Jcr4S17047.20, Jcr4S05413.10,
Jcr4U34326.10, Jcr4S08805.20, Jcr4S11084.30, Jcr4S07155.40, Jcr4S02369.60, Jcr4S01070.40, Jcr4S00360.40, Jcr4U30966.10, Jcr4S10975.20, Jcr4S01338.90, Jcr4S07366.10, Jcr4S02711.40, Jcr4S06379.20, Jcr4S01552.100, Jcr4S08781.10, Jcr4S00279.130, Jcr4S05122.10, Jcr4S00053.10, Jcr4S00011.120, Jcr4S17443.10, Jcr4S04674.20, Jcr4S00680.30, Jcr4S00198.30, Jcr4S19410.20, Jcr4S01671.40,
Jcr4S06972.30, Jcr4S20733.10, Jcr4S00051.140, Jcr4S00936.30, Jcr4S22749.10, Jcr4S02291.30, Jcr4S05563.20, Jcr4S18274.10, Jcr4S25920.10, Jcr4S01690.10, Jcr4S11844.20, Jcr4S00226.140, Jcr4S12125.30, Jcr4S03847.60, Jcr4U31736.20, Jcr4S21583.10, Jcr4S09657.30, Jcr4S02603.40, Jcr4S12864.20, Jcr4S02827.10, Jcr4S13179.20, Jcr4S01177.20, Jcr4U28881.20, Jcr4S00721.40, Jcr4U32014.20,
Jcr4S00011.10, Jcr4S06869.30, Jcr4U28893.10, Jcr4S06819.30, Jcr4U30066.10, Jcr4U31363.10, Jcr4S00892.40, Jcr4S02983.10, Jcr4S05114.30, Jcr4S06491.40, Jcr4S00307.30, Jcr4U30765.20, Jcr4S00782.30, Jcr4S09717.10, Jcr4S14820.10, Jcr4S13063.50, Jcr4S16519.10, Jcr4U33247.10, Jcr4S16423.10, Jcr4S00619.30, Jcr4S02109.20, Jcr4S04097.10, Jcr4U35259.10, Jcr4S06703.50, Jcr4S00520.50,
Jcr4S06238.30, Jcr4S10046.20, Jcr4S08738.10, Jcr4S09659.30, Jcr4S06166.40, Jcr4S00075.150, Jcr4S05824.20, Jcr4S01709.30, Jcr4U31502.10, Jcr4S20305.20, Jcr4S02106.40, Jcr4S02437.20, Jcr4S15179.10, Jcr4S00074.80, Jcr4U29443.20, Jcr4S04101.40, Jcr4S00072.50, Jcr4S07691.20, Jcr4S02206.50, Jcr4S02871.10, Jcr4S03467.20, Jcr4S15928.20, Jcr4U35633.10, Jcr4S08108.20, Jcr4S00253.110,
Jcr4S00411.10, Jcr4S06308.60, Jcr4S16892.20, Jcr4S26913.20, Jcr4S00031.100, Jcr4S09423.20, Jcr4U33415.10, Jcr4S00211.50, Jcr4S01901.40, Jcr4S05943.70, Jcr4S26812.10, Jcr4U36389.10, Jcr4S11506.10, Jcr4S08234.10, Jcr4S20118.20, Jcr4S10216.20, Jcr4S00027.130, Jcr4S00009.10, Jcr4S08411.10, Jcr4S20231.20, Jcr4S03557.50, Jcr4S02703.20, Jcr4S00717.70, Jcr4U28880.20, Jcr4S28163.10,
Jcr4S00401.50, Jcr4S22575.10, Jcr4S00137.140, Jcr4S04497.40, Jcr4S01150.20, Jcr4S03255.20, Jcr4S00660.50, Jcr4S04186.50, Jcr4S00059.20, Jcr4S03363.20, Jcr4S26704.60, Jcr4S06721.10, Jcr4S01119.30, Jcr4S09262.30, Jcr4S07999.10, Jcr4U31689.10, Jcr4S14461.30, Jcr4S00005.310, Jcr4S00306.30, Jcr4S09864.40, Jcr4S26944.20, Jcr4S00622.70, Jcr4S14101.10, Jcr4S03309.10, Jcr4U31169.10,
Jcr4S13058.40, Jcr4S00672.10, Jcr4S21576.30, Jcr4U31186.20, Jcr4S16302.20, Jcr4S00402.50, Jcr4S11938.10, Jcr4S14043.10, Jcr4S03818.40, Jcr4S07282.10, Jcr4S18961.30, Jcr4S06019.10, Jcr4S28117.10, Jcr4S19926.10, Jcr4S00192.90, Jcr4S09032.20, Jcr4S10738.10, Jcr4S03233.40, Jcr4S00091.80, Jcr4S10637.10, Jcr4U34669.10, Jcr4S21292.20, Jcr4S02337.10, Jcr4S04507.60, Jcr4S17358.10,
Jcr4S03697.10, Jcr4S00493.20, Jcr4S13189.50, Jcr4S02878.10, Jcr4S07331.50, Jcr4S17355.10, Jcr4S00653.50, Jcr4S08997.30, Jcr4S27635.20, Jcr4S26164.30, Jcr4S25931.20, Jcr4S02028.60, Jcr4S08307.10, Jcr4S13035.30, Jcr4S03363.60, Jcr4S09472.10, Jcr4U36903.10, Jcr4S06351.40, Jcr4S20095.10, Jcr4S20775.40, Jcr4S01379.60, Jcr4S02351.40, Jcr4U34994.10, Jcr4U36604.10, Jcr4S13051.10,
Jcr4S00778.20, Jcr4S12890.10, Jcr4S07192.10, Jcr4U30358.10, Jcr4S01230.30, Jcr4S05250.20, Jcr4S03442.20, Jcr4S03851.40, Jcr4S10244.10, Jcr4S01802.10, Jcr4S00865.70, Jcr4S07716.10, Jcr4S06796.10, Jcr4S01176.70, Jcr4S05466.10, Jcr4S26781.10, Jcr4S05689.10, Jcr4S02327.40, Jcr4S01512.40, Jcr4S05657.30, Jcr4S00234.50, Jcr4S01087.60, Jcr4S21348.20, Jcr4S17004.10, Jcr4S14188.10,
Jcr4S10516.10, Jcr4S01538.20, Jcr4U29560.10, Jcr4S12040.10, Jcr4S21026.20, Jcr4U30696.10, Jcr4S04213.20, Jcr4S07414.20, Jcr4S00772.20, Jcr4S22592.20, Jcr4S01994.40, Jcr4S00190.130, Jcr4S11201.20, Jcr4S10193.10, Jcr4S03221.20, Jcr4S03019.30, Jcr4S05567.10, Jcr4S08249.20, Jcr4S02483.20, Jcr4S03335.50, Jcr4S00674.90, Jcr4S03147.20, Jcr4S01069.20, Jcr4U31847.10, Jcr4U35337.10,
Jcr4S05097.20, Jcr4S03557.30, Jcr4S21599.10, Jcr4S00545.30, Jcr4S03043.40, Jcr4S18671.20, Jcr4S01823.40, Jcr4S04945.20, Jcr4S01126.10, Jcr4S03246.40, Jcr4S04311.30, Jcr4S09410.20, Jcr4S09810.10, Jcr4S01431.20, Jcr4S04757.20, Jcr4S13079.20, Jcr4S00458.70, Jcr4S13873.10, Jcr4S00345.10, Jcr4S07155.30, Jcr4U28871.30, Jcr4U34411.10, Jcr4S21372.20, Jcr4S02665.10, Jcr4S16827.20,
Jcr4S00367.50, Jcr4U30658.10, Jcr4S26984.20, Jcr4S26364.10, Jcr4S16521.20, Jcr4S09873.30, Jcr4S01026.30, Jcr4S06457.30, Jcr4S13851.30, Jcr4S07682.50, Jcr4S01945.10, Jcr4S17537.20, Jcr4S01431.30, Jcr4S01954.40, Jcr4S21042.10, Jcr4S08249.10, Jcr4S09086.20, Jcr4S05246.20, Jcr4S11551.40, Jcr4S24682.10, Jcr4S09717.30, Jcr4S11410.40, Jcr4U36467.10, Jcr4U30876.10, Jcr4S11311.10,
Jcr4S27925.20, Jcr4S13619.20, Jcr4S02502.20, Jcr4S08370.10, Jcr4S09129.10, Jcr4S05130.40, Jcr4U30887.10, Jcr4S02962.20, Jcr4S10519.40, Jcr4S08357.30, Jcr4S05906.20, Jcr4S21550.20, Jcr4S02615.20, Jcr4S07442.20, Jcr4S00867.60, Jcr4S12498.10, Jcr4S11602.30, Jcr4S12801.10, Jcr4S00468.110, Jcr4S11014.20, Jcr4S13149.10, Jcr4S16567.10, Jcr4S07147.20, Jcr4S02433.10, Jcr4S14211.10,
Jcr4S19070.10, Jcr4S28321.20, Jcr4S04434.20, Jcr4S03289.50, Jcr4S01664.40, Jcr4S27908.10, Jcr4S00199.10, Jcr4S02741.70, Jcr4S12651.10, Jcr4S15401.10, Jcr4S20825.30, Jcr4S05493.20, Jcr4S09539.30, Jcr4S00215.60, Jcr4S01937.10, Jcr4S21398.20, Jcr4S06413.10, Jcr4S00877.10, Jcr4S01850.80, Jcr4S21465.30, Jcr4U33603.10, Jcr4S00247.130, Jcr4S01337.30, Jcr4S05403.10, Jcr4U31025.20,
Jcr4U29971.10, Jcr4S02249.30, Jcr4S04358.10, Jcr4S03995.30, Jcr4S09098.30, Jcr4S00603.10, Jcr4S05725.20, Jcr4U34970.10, Jcr4S21388.20, Jcr4S00232.40, Jcr4S01573.50, Jcr4S28496.10, Jcr4S00390.30, Jcr4S03762.60, Jcr4S00619.40, Jcr4S00154.30, Jcr4S04993.40, Jcr4S03468.40, Jcr4S02566.20, Jcr4U33552.10, Jcr4S00232.150, Jcr4S04071.50, Jcr4S13088.50, Jcr4S09727.10, Jcr4S03869.20,
Jcr4U32913.10, Jcr4S03953.10, Jcr4S11023.10, Jcr4S00273.140, Jcr4S02541.80, Jcr4S00700.50, Jcr4S00408.20, Jcr4S01774.70, Jcr4S06157.40, Jcr4S00036.50, Jcr4S06623.30, Jcr4S17000.10, Jcr4S15889.20, Jcr4S08273.30, Jcr4S14475.20, Jcr4S09734.20, Jcr4S18677.10, Jcr4S28564.30, Jcr4S05030.20, Jcr4S00811.110, Jcr4S00453.50, Jcr4S26469.20, Jcr4S23639.10, Jcr4S12602.20, Jcr4S02621.10,
Jcr4U32014.10, Jcr4S25463.10, Jcr4S00260.20, Jcr4S26925.20, Jcr4S01288.40, Jcr4S01788.40, Jcr4S03255.30, Jcr4S01955.50, Jcr4S08692.10, Jcr4U30239.10, Jcr4S00326.70, Jcr4U34372.10, Jcr4S11133.20, Jcr4S05619.20, Jcr4S00149.30, Jcr4U30544.10, Jcr4S17589.10, Jcr4S04719.10, Jcr4S15979.10, Jcr4S01351.30, Jcr4S00710.10, Jcr4S08252.30, Jcr4S09397.40, Jcr4S14868.20, Jcr4S24999.10,
Jcr4U33751.10, Jcr4S00760.40, Jcr4S07152.20, Jcr4S16219.20, Jcr4U33611.10, Jcr4U32593.10, Jcr4S12254.20, Jcr4U34374.10, Jcr4S10546.10, Jcr4S27223.10, Jcr4S11050.30, Jcr4S12974.10, Jcr4S00307.90, Jcr4S04946.20, Jcr4S27862.40, Jcr4S01842.10, Jcr4S00436.10, Jcr4S01568.50, Jcr4S12842.20, Jcr4S07887.60, Jcr4S24290.30, Jcr4U31180.20, Jcr4S05662.40, Jcr4S01664.70, Jcr4S16726.30,
Jcr4S02558.40, Jcr4S01490.30, Jcr4S00868.20, Jcr4U35194.10, Jcr4S01752.120, Jcr4S02313.30, Jcr4S00207.10, Jcr4S00137.160, Jcr4U33491.10, Jcr4S01115.20, Jcr4U36335.10, Jcr4U33302.10, Jcr4S02112.60, Jcr4S07625.20, Jcr4U34588.10, Jcr4S01932.20, Jcr4S18336.20, Jcr4S10963.70, Jcr4S04707.20, Jcr4S12859.40, Jcr4U33232.10, Jcr4S27709.10, Jcr4S00898.60, Jcr4S05961.50, Jcr4S01153.20,
Jcr4S00007.280, Jcr4S05407.30, Jcr4U35157.20, Jcr4S01391.10, Jcr4S00464.20, Jcr4S25079.10, Jcr4S00208.230, Jcr4S16850.20, Jcr4S10609.10, Jcr4S20423.10, Jcr4S26405.10, Jcr4S06450.20, Jcr4S04770.20, Jcr4S13815.40, Jcr4S00376.40, Jcr4U33498.10, Jcr4S05343.10, Jcr4S02938.30, Jcr4S01280.10, Jcr4U29244.10, Jcr4S04195.10, Jcr4S02729.30, Jcr4S15497.10, Jcr4S04615.10, Jcr4S08551.10,
Jcr4S16256.20, Jcr4S13171.10, Jcr4S06264.40, Jcr4S00126.110, Jcr4S00610.40, Jcr4S24862.10, Jcr4S04676.10, Jcr4S06076.30, Jcr4S08880.10, Jcr4S04030.20, Jcr4S15320.20, Jcr4U29202.10, Jcr4S03384.60, Jcr4S06872.10, Jcr4S06661.20, Jcr4S00074.60, Jcr4S03053.40, Jcr4S04248.60, Jcr4S03841.20, Jcr4S16080.20, Jcr4U29439.10, Jcr4S01168.50, Jcr4S00094.110, Jcr4S06181.20, Jcr4U29446.10,
Jcr4S03391.60, Jcr4S03384.30, Jcr4S21749.10, Jcr4S21018.10, Jcr4S09352.90, Jcr4S07022.10, Jcr4S27310.10, Jcr4S27331.10, Jcr4U37556.10, Jcr4U31565.10, Jcr4S02315.20, Jcr4S00263.40, Jcr4S03432.30, Jcr4U30279.10, Jcr4S16978.20, Jcr4S06062.20, Jcr4S00361.60, Jcr4S12197.10, Jcr4S04139.100, Jcr4S05048.20, Jcr4S17450.10, Jcr4S05748.30, Jcr4S02308.90, Jcr4S17628.10, Jcr4S00074.70,
Jcr4S21222.20, Jcr4S01038.60, Jcr4S27235.20, Jcr4S26904.10, Jcr4U33836.10, Jcr4S11418.10, Jcr4S01782.50, Jcr4S20847.20, Jcr4S16616.10, Jcr4S02326.30, Jcr4S06077.10, Jcr4S02169.30, Jcr4S07702.20, Jcr4S03646.30, Jcr4S04178.30, Jcr4S21033.20, Jcr4S00591.40, Jcr4S04433.10, Jcr4S25955.20, Jcr4S00091.190, Jcr4S00209.80, Jcr4S00198.70, Jcr4S07645.20, Jcr4S16881.30, Jcr4S10796.30,
Jcr4S00717.30, Jcr4U33364.10, Jcr4S23844.10, Jcr4S02102.40, Jcr4S02445.40, Jcr4S01717.10, Jcr4S00164.10, Jcr4S17840.10, Jcr4S03711.10, Jcr4S00851.50, Jcr4S11591.30, Jcr4S07412.20, Jcr4S13133.10, Jcr4S16087.10, Jcr4S08997.40, Jcr4S04296.30, Jcr4S00859.30, Jcr4S01018.80, Jcr4S16826.20, Jcr4S00292.30, Jcr4S00733.70, Jcr4S28097.10, Jcr4S13148.10, Jcr4S00575.60, Jcr4S21302.30,
Jcr4S05980.10, Jcr4S00105.200, Jcr4S00100.190, Jcr4S05009.10, Jcr4S07060.30, Jcr4S01621.90, Jcr4S03190.20, Jcr4S00448.10, Jcr4S03381.10, Jcr4S00053.240, Jcr4S00213.10, Jcr4S11055.60, Jcr4S03252.10, Jcr4S04496.10, Jcr4S14598.30, Jcr4S05715.20, Jcr4S04031.20, Jcr4S00917.10, Jcr4S05532.60, Jcr4S06900.10, Jcr4S09209.40, Jcr4S02920.20, Jcr4S02734.70, Jcr4S13394.20, Jcr4S25416.20,
Jcr4S27409.10, Jcr4S19724.10, Jcr4S01676.50, Jcr4S03295.20, Jcr4S02733.20, Jcr4S03751.20, Jcr4S25925.10, Jcr4S26196.10, Jcr4S16060.20, Jcr4S02542.30, Jcr4S00752.160, Jcr4U31564.10, Jcr4S20286.30, Jcr4S03152.20, Jcr4S03280.20, Jcr4S00617.100, Jcr4S10989.10, Jcr4S16028.10, Jcr4S12232.20, Jcr4S01788.20, Jcr4S02617.10, Jcr4S01213.50, Jcr4S03311.10, Jcr4S01254.50, Jcr4S13170.40,
Jcr4S00002.130, Jcr4S20743.10, Jcr4S05357.10, Jcr4S27921.10, Jcr4S00050.100, Jcr4U31132.10, Jcr4S05592.10, Jcr4S04635.70, Jcr4S15311.20, Jcr4S22400.10, Jcr4S02637.10, Jcr4S05943.60, Jcr4S00002.300, Jcr4S00168.160, Jcr4S02940.70, Jcr4S07647.20, Jcr4S08357.20, Jcr4U34740.10, Jcr4S00731.30, Jcr4S08099.10, Jcr4S20415.10, Jcr4S00514.150, Jcr4S07572.10, Jcr4S03789.10, Jcr4S01048.30,
Jcr4S00386.40, Jcr4S16605.20, Jcr4S13570.10, Jcr4S19702.10, Jcr4S25476.40, Jcr4S16291.10, Jcr4S02866.40, Jcr4U29344.10, Jcr4S16018.20, Jcr4S18696.10, Jcr4S01658.20, Jcr4S24556.10, Jcr4S00909.50, Jcr4U29923.10, Jcr4S12999.20, Jcr4S09175.20, Jcr4S13448.10, Jcr4S02869.40, Jcr4S13171.20, Jcr4S26942.20, Jcr4U33659.10, Jcr4S26844.10, Jcr4S01016.10, Jcr4S00378.100, Jcr4S20969.20,
Jcr4S00172.140, Jcr4S00379.120, Jcr4S20280.10, Jcr4S18666.10, Jcr4U33413.10, Jcr4S05684.20, Jcr4S03847.50, Jcr4S27533.10, Jcr4S02089.30, Jcr4S20310.10, Jcr4U35999.10, Jcr4S09408.60, Jcr4S00298.60, Jcr4S00377.20, Jcr4S19688.20, Jcr4U28917.30, Jcr4S16387.30, Jcr4S10714.10, Jcr4S12859.50, Jcr4S00781.70, Jcr4S28326.10, Jcr4S01879.50, Jcr4S02300.70, Jcr4S06094.20, Jcr4S00269.50,
Jcr4S09389.20, Jcr4S00080.70, Jcr4U32245.10, Jcr4S00619.50, Jcr4S17047.30, Jcr4S09308.20, Jcr4S00177.120, Jcr4S04918.10, Jcr4S13238.10, Jcr4S10519.50, Jcr4S00287.130, Jcr4S00191.80, Jcr4S21330.30, Jcr4S03470.40, Jcr4S01283.30, Jcr4S09549.10, Jcr4S00304.40, Jcr4S00387.30, Jcr4S01764.50, Jcr4U32609.10, Jcr4S00456.150, Jcr4U33168.10, Jcr4S15774.40, Jcr4S02913.10, Jcr4S11405.30,
Jcr4S02083.20, Jcr4S27172.20, Jcr4U29883.20, Jcr4S02476.40, Jcr4S01918.20, Jcr4S02041.30, Jcr4S05223.10, Jcr4S27087.20, Jcr4S01749.60, Jcr4S03231.60, Jcr4S00688.90, Jcr4S00186.50, Jcr4S18863.10, Jcr4S01616.20, Jcr4S13688.30, Jcr4S00079.130, Jcr4S22761.10, Jcr4S06475.20, Jcr4S02139.50, Jcr4S00355.40, Jcr4U33465.10, Jcr4S23207.10, Jcr4S00126.10, Jcr4S13778.20, Jcr4S23148.10,
Jcr4S26473.10, Jcr4S25840.10, Jcr4S26796.30, Jcr4S03337.10, Jcr4S00340.110, Jcr4U29901.10, Jcr4S00208.160, Jcr4S02701.20, Jcr4S12873.20, Jcr4S04006.20, Jcr4S01867.30, Jcr4S01853.40, Jcr4S12990.10, Jcr4S01563.30, Jcr4S20276.20, Jcr4S06827.10, Jcr4U30006.20, Jcr4S01354.70, Jcr4S00872.40, Jcr4S00259.120, Jcr4S12506.10, Jcr4U30668.10, Jcr4S05132.20, Jcr4S05128.10, Jcr4S00041.10,
Jcr4S11196.20, Jcr4S21443.20, Jcr4U30981.10, Jcr4S20766.20, Jcr4S20395.10, Jcr4S08998.30, Jcr4S01654.50, Jcr4S03183.40, Jcr4U30573.10, Jcr4S01322.70, Jcr4S15585.10, Jcr4S05727.40, Jcr4S00394.40, Jcr4S21287.10, Jcr4S00616.60, Jcr4S19371.10, Jcr4U30655.20, Jcr4S01416.130, Jcr4S00002.390, Jcr4S02541.20, Jcr4S00460.100, Jcr4S04447.30, Jcr4S00232.180, Jcr4S01230.40, Jcr4S21012.10,
Jcr4S05579.30, Jcr4S19245.10, Jcr4S09802.20, Jcr4S25397.10, Jcr4S01176.60, Jcr4S01474.60, Jcr4S02566.10, Jcr4S09397.10, Jcr4S07000.10, Jcr4S00661.40, Jcr4S16146.20, Jcr4S01059.40, Jcr4S20467.10, Jcr4U34937.10, Jcr4S13811.20, Jcr4S20365.20, Jcr4S01887.20, Jcr4S02024.50, Jcr4S01319.20, Jcr4U29295.10, Jcr4S08504.10, Jcr4S04106.10, Jcr4S17540.10, Jcr4S00205.40, Jcr4S04864.40,
Jcr4S09791.40, Jcr4S23824.10, Jcr4S07402.10, Jcr4U33492.10, Jcr4S27099.30, Jcr4S26136.30, Jcr4S08321.10, Jcr4S00491.50, Jcr4U30004.10, Jcr4S01431.60, Jcr4S11225.10, Jcr4S07738.10, Jcr4U29060.10, Jcr4S06853.10, Jcr4S09157.10, Jcr4S06751.30, Jcr4S00055.50, Jcr4S08193.20, Jcr4S08626.10, Jcr4S00006.90, Jcr4U31597.10, Jcr4S00141.40, Jcr4S05633.10, Jcr4S07765.10, Jcr4S01624.50,
Jcr4S00082.20, Jcr4S22448.10, Jcr4S06822.10, Jcr4S28314.20, Jcr4S10818.10, Jcr4S07226.20, Jcr4S00155.60, Jcr4S03729.30, Jcr4S13761.50, Jcr4S04942.10, Jcr4S11061.10, Jcr4S03224.50, Jcr4S17222.30, Jcr4U34545.10, Jcr4S10926.30, Jcr4S00167.40, Jcr4S00040.10, Jcr4S05106.30, Jcr4S08969.20, Jcr4S01153.30, Jcr4S20426.10, Jcr4S05035.20, Jcr4S12738.20, Jcr4S00948.100, Jcr4S03199.40,
Jcr4S16082.50, Jcr4S21307.10, Jcr4S26892.20, Jcr4S03827.20, Jcr4S06130.20, Jcr4U31003.10, Jcr4S00982.70, Jcr4S20142.30, Jcr4S00102.100, Jcr4S02168.20, Jcr4S04776.10, Jcr4S01041.50, Jcr4S00616.40, Jcr4S13283.10, Jcr4S13063.30, Jcr4S04057.20, Jcr4U31048.10, Jcr4S02803.20, Jcr4S09914.20, Jcr4U28999.20, Jcr4S12376.10, Jcr4S18314.10, Jcr4S05166.30, Jcr4S04475.30, Jcr4U28974.30,
Jcr4S04676.20, Jcr4S00947.10, Jcr4S02794.30, Jcr4S24171.30, Jcr4S02840.10, Jcr4U32333.10, Jcr4S02411.10, Jcr4S04732.50, Jcr4S01936.10, Jcr4S00623.20, Jcr4S25797.10, Jcr4S03959.50, Jcr4S01116.80, Jcr4S00005.300, Jcr4S03599.20, Jcr4S05150.10, Jcr4S23487.10, Jcr4S27065.20, Jcr4S16375.10, Jcr4S23079.20, Jcr4S00379.100, Jcr4S06088.20, Jcr4S01316.10, Jcr4S00218.120, Jcr4S01214.40,
Jcr4S01485.50, Jcr4S02765.10, Jcr4S11583.20, Jcr4S09801.10, Jcr4S05420.10, Jcr4S13051.20, Jcr4S08176.40, Jcr4S02593.80, Jcr4S03575.10, Jcr4S28041.10, Jcr4S26254.10, Jcr4S00040.60, Jcr4S11456.10, Jcr4S01584.30, Jcr4S08273.20, Jcr4S03643.20, Jcr4S01236.50, Jcr4S03741.10, Jcr4S25603.20, Jcr4S20932.20, Jcr4S17027.20, Jcr4U31515.10, Jcr4S04101.20, Jcr4S07191.10, Jcr4S02887.10,
Jcr4U32850.10, Jcr4S25945.10, Jcr4S21302.10, Jcr4S00191.70, Jcr4S02124.10, Jcr4S09759.10, Jcr4S00707.90, Jcr4S04209.10, Jcr4S00610.140, Jcr4S06256.10, Jcr4S04920.10, Jcr4S00713.50, Jcr4S25574.10, Jcr4S12954.10, Jcr4S00327.50, Jcr4S00168.10, Jcr4S01220.30, Jcr4S16059.10, Jcr4S00100.220, Jcr4S00126.30, Jcr4S01637.70, Jcr4S09733.10, Jcr4S14729.20, Jcr4S06589.10, Jcr4U32843.10,
Jcr4S01779.20, Jcr4S00326.80, Jcr4S13964.10, Jcr4S08373.10, Jcr4S24442.10, Jcr4S06308.50, Jcr4S06831.10, Jcr4S05047.30, Jcr4S15864.20, Jcr4S00003.80, Jcr4S06942.10, Jcr4S00541.110, Jcr4S08790.10, Jcr4S00273.130, Jcr4S11457.10, Jcr4S26697.20, Jcr4S00227.110, Jcr4S10787.20, Jcr4S17040.20, Jcr4U29348.10, Jcr4S03384.70, Jcr4S09840.10, Jcr4S28210.10, Jcr4S21344.40, Jcr4S15880.30,
Jcr4S06874.10, Jcr4S00003.60, Jcr4S11136.20, Jcr4S08327.40, Jcr4S18086.10, Jcr4S02838.60, Jcr4S16973.10, Jcr4S26894.20, Jcr4S08207.20, Jcr4S02521.40, Jcr4S04879.10, Jcr4S08281.10, Jcr4S00217.30, Jcr4S12959.20, Jcr4S02867.50, Jcr4S09622.50, Jcr4S07618.10, Jcr4S20632.10, Jcr4S11719.30, Jcr4S11006.10, Jcr4S04656.10, Jcr4U32676.10, Jcr4S13893.10, Jcr4S21358.30, Jcr4S02510.20,
Jcr4S07479.20, Jcr4S00781.60, Jcr4S00432.50, Jcr4S00603.90, Jcr4S16358.10, Jcr4S00844.20, Jcr4S00421.10, Jcr4S00031.160, Jcr4S26431.10, Jcr4S13537.30, Jcr4S00914.40, Jcr4S01653.60, Jcr4S01816.20, Jcr4S00040.80, Jcr4S09911.10, Jcr4S04880.10, Jcr4S02543.10, Jcr4S27946.10, Jcr4U32184.10, Jcr4S03021.10, Jcr4S24804.10, Jcr4S00474.30, Jcr4U33910.10, Jcr4S01181.50, Jcr4S03072.10,
Jcr4S02674.60, Jcr4S05451.10, Jcr4S01099.20, Jcr4S11093.40, Jcr4S00162.50, Jcr4S04684.10, Jcr4S07480.20, Jcr4S16651.10, Jcr4S12667.20, Jcr4S00542.60, Jcr4S28079.20, Jcr4U28836.10, Jcr4S00496.50, Jcr4S09559.10, Jcr4S27456.10, Jcr4U29780.10, Jcr4S06310.10, Jcr4S00435.20, Jcr4S00528.110, Jcr4S00158.160, Jcr4S02673.10, Jcr4S02190.70, Jcr4S15735.10, Jcr4S00435.60, Jcr4U30532.20,
Jcr4S09420.10, Jcr4S00197.50, Jcr4S07159.10, Jcr4S22921.10, Jcr4S01183.60, Jcr4S13220.20, Jcr4U31974.10, Jcr4U29829.10, Jcr4U31181.20, Jcr4S01740.30, Jcr4S00049.100, Jcr4S11461.40, Jcr4S08220.60, Jcr4S21462.30, Jcr4U29424.10, Jcr4S02596.30, Jcr4S19076.20, Jcr4S14013.20, Jcr4S15639.20, Jcr4S25977.10, Jcr4S02169.40, Jcr4S04462.10, Jcr4S00046.110, Jcr4S02270.30, Jcr4S25951.20,
Jcr4S00323.50, Jcr4S12434.10, Jcr4S16556.10, Jcr4S00699.90, Jcr4U31036.20, Jcr4S23525.10, Jcr4S03483.20, Jcr4S00729.10, Jcr4S07322.20, Jcr4S03023.20, Jcr4S16813.20, Jcr4U32951.10, Jcr4S05651.20, Jcr4S10537.10, Jcr4S21129.10, Jcr4S01270.90, Jcr4S01077.20, Jcr4S00051.120, Jcr4S05089.10, Jcr4S00087.110, Jcr4S06329.10, Jcr4S20737.60, Jcr4S05095.10, Jcr4S16138.10, Jcr4S10895.10,
Jcr4S00284.120, Jcr4S04839.10, Jcr4S26914.10, Jcr4S06706.30, Jcr4U29353.30, Jcr4U34294.10, Jcr4S03171.20, Jcr4S00984.60, Jcr4S05720.10, Jcr4S00141.150, Jcr4S09678.20, Jcr4S01158.20, Jcr4S12780.10, Jcr4S05676.10, Jcr4S00028.190, Jcr4S13516.20, Jcr4S23215.10, Jcr4S07994.20, Jcr4S10091.10, Jcr4S13882.20, Jcr4S21513.10, Jcr4S11591.40, Jcr4S09931.10, Jcr4U28828.10, Jcr4S13112.10,
Jcr4S08331.30, Jcr4S25947.10, Jcr4S03639.30, Jcr4S00072.20, Jcr4S00285.20, Jcr4S13104.10, Jcr4S18529.10, Jcr4S04289.20, Jcr4S10116.30, Jcr4S01806.10, Jcr4S02971.30, Jcr4U28881.30, Jcr4S13783.20, Jcr4S19865.10, Jcr4S00219.70, Jcr4S26335.10, Jcr4S15777.10, Jcr4U34365.10, Jcr4S09777.30, Jcr4S25684.10, Jcr4S10428.10, Jcr4S02312.80, Jcr4S16882.10, Jcr4S15588.10, Jcr4S27862.30,
Jcr4U34936.20, Jcr4S13581.30, Jcr4S06639.30, Jcr4S23701.10, Jcr4S04215.40, Jcr4S04994.20, Jcr4S00049.140, Jcr4S03043.30, Jcr4S00770.130, Jcr4U31209.10, Jcr4S04819.10, Jcr4S03491.20, Jcr4S13038.10, Jcr4S01147.20, Jcr4S04323.20, Jcr4S27365.20, Jcr4S25988.30, Jcr4S00037.100, Jcr4S14520.20, Jcr4U30756.20, Jcr4S01704.20, Jcr4S07657.20, Jcr4S13087.30, Jcr4U29476.10, Jcr4S00788.110,
Jcr4S00381.70, Jcr4S12834.30, Jcr4S28647.10, Jcr4S00335.90, Jcr4S12983.20, Jcr4S13213.30, Jcr4S05669.10, Jcr4S13778.30, Jcr4U30532.10, Jcr4S27075.30, Jcr4S10549.10, Jcr4S00232.80, Jcr4S05451.40, Jcr4S16134.10, Jcr4S15880.20, Jcr4S28367.20, Jcr4U30318.30, Jcr4S12511.10, Jcr4S00098.130, Jcr4S19703.20, Jcr4S11872.10, Jcr4S13532.30, Jcr4S01651.10, Jcr4S20172.10, Jcr4S26043.10,
Jcr4S04489.10, Jcr4S08218.30, Jcr4S16088.10, Jcr4S03475.10, Jcr4U30897.10, Jcr4S01731.10, Jcr4S00066.200, Jcr4S06975.40, Jcr4S04942.20, Jcr4S07358.30, Jcr4S00803.40, Jcr4S21542.20, Jcr4S00262.90, Jcr4S06153.10, Jcr4S09058.10, Jcr4S00292.20, Jcr4S03944.20, Jcr4S02266.20, Jcr4S11643.10, Jcr4U28941.10, Jcr4S21396.30, Jcr4S00796.10, Jcr4S01567.30, Jcr4S26922.20, Jcr4S04259.10,
Jcr4U29710.10, Jcr4S03684.40, Jcr4S00615.20, Jcr4S16522.10, Jcr4S00695.40, Jcr4U34915.10, Jcr4S16472.10, Jcr4S03494.10, Jcr4S12549.20, Jcr4S07321.20, Jcr4S19928.10, Jcr4S03069.30, Jcr4S00504.80, Jcr4S19706.10, Jcr4S14990.10, Jcr4S04779.20, Jcr4S18470.10, Jcr4S00601.60, Jcr4U33225.10, Jcr4S00156.90, Jcr4S07170.30, Jcr4S08598.10, Jcr4S01200.10, Jcr4S02193.10, Jcr4S06258.60,
Jcr4S17047.10, Jcr4S06993.20, Jcr4U29906.10, Jcr4S14705.10, Jcr4U37236.10, Jcr4S00613.10, Jcr4S03600.60, Jcr4S11630.10, Jcr4U35575.10, Jcr4S15819.20, Jcr4S16959.20, Jcr4S16059.20, Jcr4S14572.10, Jcr4S09715.30, Jcr4S20766.10, Jcr4U28952.20, Jcr4S09101.10, Jcr4S10077.10, Jcr4S00137.90, Jcr4S16722.10, Jcr4S01977.30, Jcr4S01347.10, Jcr4S27919.10, Jcr4S07024.10, Jcr4S02604.50,
Jcr4S04734.50, Jcr4S03283.30, Jcr4S00293.70, Jcr4U31082.30, Jcr4S00051.150, Jcr4S06798.10, Jcr4S09806.30, Jcr4S01017.70, Jcr4S01164.50, Jcr4S00858.70, Jcr4S02858.10, Jcr4S02081.40, Jcr4S02186.10, Jcr4S00861.20, Jcr4S27179.20, Jcr4S05105.10, Jcr4S07164.10, Jcr4S04533.20, Jcr4S05524.10, Jcr4S01237.100, Jcr4S14369.10, Jcr4S16522.20, Jcr4S17499.10, Jcr4S21269.20, Jcr4S00249.110
